Lipopolysaccharide Biosynthesis / Recycling in Polaribacter reichenbachii 6Alg 8T
Subsystem of EMBL GEMs Polaribacter reichenbachii 6Alg 8T, a genome-scale metabolic model of Polaribacter reichenbachii 6Alg 8T. It holds 15 reactions and 11 genes.
The model file names no subsystems; reactions are grouped by the subsystem or pathway that their identifiers have in BiGG, VMH, KEGG or MetaCyc, so a group may be only a fragment of its pathway.

1. 3-deoxy -D-manno-octulosonic -acid 8-phosphate synthase (KDOPS), EC 2.5.1.55
   D-Arabinose 5-phosphate + H2O + Phosphoenolpyruvate => 3-Deoxy-D-manno-octulosonate 8-phosphate + Phosphate  (cytosol)
   Genes: WP_068363180.1

2. 3-deoxy-manno-octulosonate-8-phosphatase (KDOPP), EC 3.1.3.45
   H2O + 3-Deoxy-D-manno-octulosonate 8-phosphate => 3-Deoxy-D-manno-2-octulosonate + Phosphate  (cytosol)
   Genes: WP_068360047.1

3. 3-deoxy-manno-octulosonate cytidylyltransferase (KDOCT2), EC 2.7.7.38
   CTP + 3-Deoxy-D-manno-2-octulosonate => CMP-3-deoxy-D-manno-octulosonate + Diphosphate  (cytosol)
   Genes: WP_068365218.1

4. 3-deoxy-D-manno-octulosonic acid transferase (MOAT), EC 2.4.99.12
   CMP-3-deoxy-D-manno-octulosonate + 2,3,2'3'-Tetrakis(beta-hydroxymyristoyl)-D-glucosaminyl-1,6-beta-D-glucosamine 1,4'-bisphosphate => CMP + H+ + KDO-lipid IV(A)  (cytosol)
   Genes: WP_068357115.1

5. 3-deoxy-D-manno-octulosonic acid transferase (MOAT2), EC 2.4.99.13
   CMP-3-deoxy-D-manno-octulosonate + KDO-lipid IV(A) => CMP + H+ + KDO(2)-lipid IV(A)  (cytosol)
   Genes: WP_068357115.1

6. Galactosyltransferase LPS O antigen biosynthesis (OGLT)
   Undecaprenyl phosphate + UDPgalactose => UMP + Undecaprenyl-diphosphate-galactose  (cytosol)

7. Rhamnosyl transferase LPS O antigen biosynthesis (ORLT)
   DTDP-L-rhamnose + Undecaprenyl-diphosphate-galactose => DTDP + H+ + Undecaprenyl-diphosphate-galactose-rhamnose  (cytosol)

8. Mannosyl transferase LPS O antigen biosynthesis (OMLT)
   GDP-D-mannose + Undecaprenyl-diphosphate-galactose-rhamnose => GDP + H+ + Undecaprenyl-diphosphate-galactose-rhamnose-mannose  (cytosol)

9. Abequosyl transferase LPS O antigen biosynthesis (OALT)
   Undecaprenyl-diphosphate-galactose-rhamnose-mannose + CDP-abequose => CDP + H+ + Undecaprenyl diphosphate galactose-rhamnose-mannose-abequose  (cytosol)

10. UDP-N-acetylglucosamine acyltransferase (UAGAAT), EC 2.3.1.129
   (R)-3-Hydroxytetradecanoyl-[acyl-carrier protein] + UDP-N-acetyl-D-glucosamine <=> Acyl carrier protein + UDP-3-O-(3-hydroxytetradecanoyl)-N-acetylglucosamine  (cytosol)
   Genes: WP_068358169.1

11. UDP-3-O-acetylglucosamine deacetylase (UHGADA), EC 3.5.1.108
   H2O + UDP-3-O-(3-hydroxytetradecanoyl)-N-acetylglucosamine => Acetate + UDP-3-O-(3-hydroxytetradecanoyl)-D-glucosamine  (cytosol)
   Genes: WP_068358165.1

12. UDP-3-O-(3-hydroxymyristoyl)glucosamine acyltransferase (U23GAAT), EC 2.3.1.191
   (R)-3-Hydroxytetradecanoyl-[acyl-carrier protein] + UDP-3-O-(3-hydroxytetradecanoyl)-D-glucosamine => Acyl carrier protein + H+ + UDP-2,3-bis(3-hydroxytetradecanoyl)glucosamine  (cytosol)
   Genes: WP_068358162.1 or WP_068358175.1

13. Lipid A disaccaride synthase (LPADSS), EC 2.4.1.182
   2,3-Bis(3-hydroxytetradecanoyl)-beta-D-glucosaminyl 1-phosphate + UDP-2,3-bis(3-hydroxytetradecanoyl)glucosamine => H+ + Lipid A Disaccharide + UDP  (cytosol)
   Genes: WP_068363905.1

14. Tetraacyldisaccharide 4'kinase (TDSK), EC 2.7.1.130
   ATP + Lipid A Disaccharide => ADP + H+ + 2,3,2'3'-Tetrakis(beta-hydroxymyristoyl)-D-glucosaminyl-1,6-beta-D-glucosamine 1,4'-bisphosphate  (cytosol)
   Genes: WP_068358277.1

15. UDP-sugar hydrolase (USHD), EC 3.6.1.54
   H2O + UDP-2,3-bis(3-hydroxytetradecanoyl)glucosamine => 2 H+ + 2,3-Bis(3-hydroxytetradecanoyl)-beta-D-glucosaminyl 1-phosphate + UMP  (cytosol)
   Genes: WP_068360806.1